L-arginine biosynthesis in Aspergillus phoenicis ATCC 13157

Class: Amino-acid biosynthesis. Proteins placed by automatic annotation (unreviewed entries).

Sub-pathway: L-arginine from L-ornithine and carbamoyl phosphate
Step 3 of 3: argininosuccinate lyase (EC 4.3.2.1). Genes: M752DRAFT_228753 (A0A370PV71)
  2-(N(omega)-L-arginino)succinate = fumarate + L-arginine [RHEA:24020]

Sub-pathway: N(2)-acetyl-L-ornithine from L-glutamate
Step 1 of 4: amino-acid N-acetyltransferase (EC 2.3.1.1). Genes: M752DRAFT_321097 (A0A370P8J9)
  L-glutamate + acetyl-CoA = N-acetyl-L-glutamate + CoA + H(+) [RHEA:24292]
Step 1 of 4: amino-acid N-acetyltransferase (EC 2.3.1.1); glutamate N-acetyltransferase (EC 2.3.1.35). Genes: M752DRAFT_256257 (A0A370PAD0)
  L-glutamate + acetyl-CoA = N-acetyl-L-glutamate + CoA + H(+) [RHEA:24292]
  N(2)-acetyl-L-ornithine + L-glutamate = N-acetyl-L-glutamate + L-ornithine [RHEA:15349]
Step 2 of 4: acetylglutamate kinase (EC 2.7.2.8). Genes: M752DRAFT_256865 (A0A370P9B4)
  N-acetyl-L-glutamate + ATP = N-acetyl-L-glutamyl 5-phosphate + ADP [RHEA:14629]

Not placed at a step:
Other members. Genes: M752DRAFT_279636 (A0A370P671), M752DRAFT_279639 (A0A370P678), M752DRAFT_319288 (A0A370PKV8), M752DRAFT_281836 (A0A370PU13)
